Mureine biosynthesis in Piscirickettsia salmonis LF-89 ATCC VR-1361

Genome GCF_000300295.4 (Gammaproteobacteria); 10 of 11 orthologous groups present.

- MurA, UDP-N-acetylglucosamine enolpyruvyl transferase (COG0766; EC 2.5.1.7): PSLF89_RS29925 (WP_016209518.1, 422 aa)
  phosphoenolpyruvate + UDP-N-acetyl-alpha-D-glucosamine = UDP-N-acetyl-3-O-(1-carboxyvinyl)-alpha-D-glucosamine + phosphate
- MurB, UDP-N-acetylmuramate dehydrogenase (COG0812; 1.3.1.98): PSLF89_RS31490 (WP_017377342.1, 166 aa), PSLF89_RS31495 (WP_157894746.1, 132 aa)
  UDP-N-acetyl-alpha-D-muramate + NADP(+) = UDP-N-acetyl-3-O-(1-carboxyvinyl)-alpha-D-glucosamine + NADPH + H(+)
- MurC, UDP-N-acetylmuramate-alanine ligase (COG0773; EC 6.3.2.8): PSLF89_RS20690 (WP_017376568.1, 460 aa), PSLF89_RS33695 (WP_017378455.1, 485 aa)
  UDP-N-acetyl-alpha-D-muramate + L-alanine + ATP = UDP-N-acetyl-alpha-D-muramoyl-L-alanine + ADP + phosphate + H(+)
- MurD, UDP-N-acetylmuramoylalanine-D-glutamate ligase (COG0771; EC 6.3.2.9): PSLF89_RS33710 (WP_017378458.1, 457 aa)
  UDP-N-acetyl-alpha-D-muramoyl-L-alanine + D-glutamate + ATP = UDP-N-acetyl-alpha-D-muramoyl-L-alanyl-D-glutamate + ADP + phosphate + H(+)
- MurE, UDP-N-acetylmuramyl tripeptide synthase (COG0769; EC 6.3.2.13): PSLF89_RS33725 (WP_017378461.1, 510 aa)
  UDP-N-acetyl-alpha-D-muramoyl-L-alanyl-D-glutamate + meso-2,6-diaminopimelate + ATP = UDP-N-acetyl-alpha-D-muramoyl-L-alanyl-gamma-D-glutamyl-meso-2,6-diaminopimelate + ADP + phosphate + H(+)
- MurF, UDP-N-acetylmuramyl pentapeptide synthase (COG0770; EC 6.3.2.10): PSLF89_RS33720 (WP_017378460.1, 464 aa)
  UDP-N-acetyl-alpha-D-muramoyl-L-alanyl-gamma-D-glutamyl-L-lysine + D-alanyl-D-alanine + ATP = UDP-N-acetyl-alpha-D-muramoyl-L-alanyl-gamma-D-glutamyl-L-lysyl-D-alanyl-D-alanine + ADP + phosphate + H(+)
- Rfe, UDP-N-acetylmuramyl pentapeptide phosphotransferase/UDP-N-acetylglucosamine-1-phosphate transferase (COG0472; EC 2.7.8.13): PSLF89_RS33715 (WP_017378459.1, 346 aa)
  UDP-N-acetyl-alpha-D-muramoyl-L-alanyl-gamma-D-glutamyl-L-lysyl-D-alanyl-D-alanine + di-trans,octa-cis-undecaprenyl phosphate = Mur2Ac(oyl-L-Ala-gamma-D-Glu-L-Lys-D-Ala-D-Ala)-di-trans,octa-cis-undecaprenyl diphosphate + UMP
- MurG, UDP-N-acetylglucosamine:LPS N-acetylglucosamine transferase (COG0707; EC 2.4.1.227): PSLF89_RS33700 (WP_017378456.1, 370 aa)
  Mur2Ac(oyl-L-Ala-gamma-D-Glu-L-Lys-D-Ala-D-Ala)-di-trans,octa-cis-undecaprenyl diphosphate + UDP-N-acetyl-alpha-D-glucosamine = beta-D-GlcNAc-(1->4)-Mur2Ac(oyl-L-Ala-gamma-D-Glu-L-Lys-D-Ala-D-Ala)-di-trans,octa-cis-undecaprenyl diphosphate + UDP + H(+)
- DdlA, D-alanine-D-alanine ligase (COG1181; EC 6.3.2.4): PSLF89_RS23540 (WP_017377421.1, 333 aa), PSLF89_RS33690 (WP_017378454.1, 345 aa)
  2 D-alanine + ATP = D-alanyl-D-alanine + ADP + phosphate + H(+)
- Alr, Alanine racemase (COG0787; EC 5.1.1.1): PSLF89_RS20835 (WP_027243040.1, 360 aa), PSLF89_RS27795 (WP_027242775.1, 365 aa)
  L-alanine = D-alanine
Not found in this genome: MurI (COG0796)
